Pathway: One carbon pool by folate - Anoplopoma fimbria (sablefish)
KEGG pathway afb00670
Organism: Anoplopoma fimbria (sablefish) (Eukaryotes > Animals > Fishes > other Teleostei)
Projected from a reference pathway through KEGG orthologs, so not all of it need apply to this organism.
Class: Metabolism > Metabolism of cofactors and vitamins

C1-unit interconversion, eukaryotes (module M00141, complete in this genome):
1) Tetrahydrofolate <=> 5,10-Methylenetetrahydrofolate. 5,10-Methylenetetrahydrofolate + Glycine + H2O <=> Tetrahydrofolate + L-Serine (R00945, EC 2.1.2.1). Catalysed by glycine hydroxymethyltransferase: shmt1 (129098772), 129099570, shmt2 (129105421).
2) 5,10-Methylenetetrahydrofolate <=> 5,10-Methenyltetrahydrofolate. 5,10-Methylenetetrahydrofolate + NADP+ <=> 5,10-Methenyltetrahydrofolate + NADPH (R01220, EC 1.5.1.5). Catalysed by methylenetetrahydrofolate dehydrogenase (NADP+) / methenyltetrahydrofolate cyclohydrolase / formyltetrahydrofolate synthetase: mthfd1b (129103406). Alternatively: 5,10-Methylenetetrahydrofolate + NAD+ <=> 5,10-Methenyltetrahydrofolate + NADH (R01218, EC 1.5.1.15). Catalysed by methylenetetrahydrofolate dehydrogenase(NAD+) / 5,10-methenyltetrahydrofolate cyclohydrolase: mthfd2 (129101269), 129101385.
3) 5,10-Methenyltetrahydrofolate <=> 10-Formyltetrahydrofolate. 5,10-Methenyltetrahydrofolate + H2O <=> 10-Formyltetrahydrofolate + H+ (R01655, EC 3.5.4.9). Catalysed by methylenetetrahydrofolate dehydrogenase (NADP+) / methenyltetrahydrofolate cyclohydrolase / formyltetrahydrofolate synthetase: mthfd1b; methylenetetrahydrofolate dehydrogenase(NAD+) / 5,10-methenyltetrahydrofolate cyclohydrolase: mthfd2, 129101385.
4) 10-Formyltetrahydrofolate <=> Tetrahydrofolate. Tetrahydrofolate + Formate + ATP <=> ADP + Orthophosphate + 10-Formyltetrahydrofolate (R00943, EC 6.3.4.3). Catalysed by methylenetetrahydrofolate dehydrogenase (NADP+) / methenyltetrahydrofolate cyclohydrolase / formyltetrahydrofolate synthetase: mthfd1b; monofunctional C1-tetrahydrofolate synthase, mitochondrial: mthfd1l (129106870).

Methionine degradation (module M00035, complete in this genome):
1) L-Methionine => S-Adenosyl-L-methionine. Orthophosphate + Diphosphate + S-Adenosyl-L-methionine <=> ATP + L-Methionine + H2O (R00177, EC 2.5.1.6). Catalysed by S-adenosylmethionine synthetase: mat1a (129092220), mat2ab (129101228), mat2aa (129102287), mat2al (129102585).
2) S-Adenosyl-L-methionine => S-Adenosyl-L-homocysteine. S-Adenosyl-L-methionine + DNA cytosine <=> S-Adenosyl-L-homocysteine + 5-Methylcytosine in DNA (R04858, EC 2.1.1.37). Catalysed by DNA (cytosine-5)-methyltransferase 1: dnmt1 (129097987); DNA (cytosine-5)-methyltransferase 3: 129103798, 129107470.
3) S-Adenosyl-L-homocysteine => L-Homocysteine. S-Adenosyl-L-homocysteine + H2O <=> Adenosine + L-Homocysteine (R00192, EC 3.13.2.1). Catalysed by adenosylhomocysteinase: ahcyl1 (129099628), 129105780, ahcy (129105960), 129107980, ahcyl2b (129112263).
4) L-Serine + L-Homocysteine => L-Cystathionine. L-Serine + L-Homocysteine <=> L-Cystathionine + H2O (R01290, EC 4.2.1.22). Catalysed by cystathionine beta-synthase: 129111678.

Betaine biosynthesis, choline => betaine (module M00555, complete in this genome):
1) Choline => Betaine aldehyde. Choline + Acceptor <=> Betaine aldehyde + Reduced acceptor (R01025, EC 1.1.99.1). Catalysed by choline dehydrogenase: chdh (129099768).
2) Betaine aldehyde => Betaine. Betaine aldehyde + NAD+ + H2O <=> Betaine + NADH + 2 H+ (R02565, EC 1.2.1.8). Catalysed by aldehyde dehydrogenase family 7 member A1: aldh7a1 (129094493). Alternatively: Betaine aldehyde + NADP+ + H2O <=> Betaine + NADPH + 2 H+ (R02566, EC 1.2.1.8). Catalysed by aldehyde dehydrogenase family 7 member A1: aldh7a1.

Betaine metabolism, animals, betaine => glycine (module M00974, complete in this genome):
1) Betaine => N,N-Dimethylglycine. Betaine + L-Homocysteine <=> N,N-Dimethylglycine + L-Methionine (R02821, EC 2.1.1.5). Catalysed by betaine-homocysteine S-methyltransferase: 129100666, 129100667, 129100923, 129100924, 129102188.
2) N,N-Dimethylglycine => Sarcosine. N,N-Dimethylglycine + Tetrahydrofolate + Electron-transferring flavoprotein <=> Sarcosine + 5,10-Methylenetetrahydrofolate + Reduced electron-transferring flavoprotein (R01565, EC 1.5.8.4). Catalysed by dimethylglycine dehydrogenase: dmgdh (129102455).
3) Sarcosine => Glycine. Sarcosine + Tetrahydrofolate + Electron-transferring flavoprotein <=> Glycine + 5,10-Methylenetetrahydrofolate + Reduced electron-transferring flavoprotein (R00611, EC 1.5.8.3). Catalysed by sarcosine dehydrogenase: sardh (129102463).

Further reactions:
L-Cystathionine => L-Cysteine. L-Cystathionine + H2O <=> L-Cysteine + Ammonia + 2-Oxobutanoate (R01001, EC 4.4.1.1). Catalysed by cystathionine gamma-lyase: cth (129094530).
5-Methyltetrahydrofolate <=> Tetrahydrofolate. 5-Methyltetrahydrofolate + L-Homocysteine <=> Tetrahydrofolate + L-Methionine (R00946, EC 2.1.1.13). Catalysed by 5-methyltetrahydrofolate--homocysteine methyltransferase: mtr (129093473).
Tetrahydrofolate <=> 5,10-Methylenetetrahydrofolate. [Protein]-S8-aminomethyldihydrolipoyllysine + Tetrahydrofolate <=> Dihydrolipoylprotein + 5,10-Methylenetetrahydrofolate + Ammonia (R04125, EC 2.1.2.10). Catalysed by glycine cleavage system T protein (aminomethyltransferase): amt (129099254).
5,10-Methylenetetrahydrofolate => 5-Methyltetrahydrofolate. 5-Methyltetrahydrofolate + NADP+ <=> 5,10-Methylenetetrahydrofolate + NADPH + H+ (R01224, EC 1.5.1.53). Catalysed by methylenetetrahydrofolate reductase (NADPH): mthfr (129099663).
5,10-Methylenetetrahydrofolate <=> Dihydrofolate. dUMP + 5,10-Methylenetetrahydrofolate <=> Dihydrofolate + dTMP (R02101, EC 2.1.1.45). Catalysed by thymidylate synthase: tyms (129110594).
Dihydrofolate <=> Tetrahydrofolate. Tetrahydrofolate + NAD+ <=> Dihydrofolate + NADH + H+ (R00936, EC 1.5.1.3). Catalysed by dihydrofolate reductase: dhfr (129101374), zgc:153031 (129107744).
Dihydrofolate <=> Tetrahydrofolate. Tetrahydrofolate + NADP+ <=> Dihydrofolate + NADPH + H+ (R00939, EC 1.5.1.3). Catalysed by dihydrofolate reductase: dhfr, zgc:153031.
5,10-Methenyltetrahydrofolate => Folinic acid. Folinic acid <=> 5,10-Methenyltetrahydrofolate + H2O (R02300, EC 2.1.2.10). Catalysed by glycine cleavage system T protein (aminomethyltransferase): amt.
Folinic acid => 5,10-Methenyltetrahydrofolate. ATP + Folinic acid + H+ <=> ADP + Orthophosphate + 5,10-Methenyltetrahydrofolate (R02301, EC 6.3.3.2). Catalysed by 5-formyltetrahydrofolate cyclo-ligase: mthfs (129106971).
5,10-Methenyltetrahydrofolate <=> 5-Formiminotetrahydrofolate. 5-Formiminotetrahydrofolate + H+ <=> 5,10-Methenyltetrahydrofolate + Ammonia (R02302, EC 4.3.1.4). Catalysed by glutamate formiminotransferase / formiminotetrahydrofolate cyclodeaminase: ftcd (129111539).
5-Formiminotetrahydrofolate <=> Tetrahydrofolate. 5-Formiminotetrahydrofolate + L-Glutamate <=> Tetrahydrofolate + N-Formimino-L-glutamate (R02287, EC 2.1.2.5). Catalysed by glutamate formiminotransferase / formiminotetrahydrofolate cyclodeaminase: ftcd.
5,10-Methenyltetrahydrofolate => Tetrahydrofolate. 5'-Phosphoribosylglycinamide + 5,10-Methenyltetrahydrofolate + H2O <=> 5'-Phosphoribosyl-N-formylglycinamide + Tetrahydrofolate (R04326, EC 2.1.2.2). Catalysed by phosphoribosylamine--glycine ligase / phosphoribosylglycinamide formyltransferase / phosphoribosylformylglycinamidine cyclo-ligase: gart (129111834).
Folinic acid => Tetrahydrofolate. Folinic acid + L-Glutamate <=> Tetrahydrofolate + N-Formyl-L-glutamate (R03189, EC 2.1.2.5). Catalysed by glutamate formiminotransferase / formiminotetrahydrofolate cyclodeaminase: ftcd.
10-Formyltetrahydrofolate => Tetrahydrofolate. 10-Formyltetrahydrofolate + NADP+ + H2O <=> Tetrahydrofolate + CO2 + NADPH + H+ (R00941, EC 1.5.1.6). Catalysed by formyltetrahydrofolate dehydrogenase: aldh1l1 (129105414), aldh1l2 (129112255).
10-Formyltetrahydrofolate <=> Tetrahydrofolate. 10-Formyltetrahydrofolate + 5'-Phosphoribosylglycinamide <=> Tetrahydrofolate + 5'-Phosphoribosyl-N-formylglycinamide (R04325, EC 2.1.2.2). Catalysed by phosphoribosylamine--glycine ligase / phosphoribosylglycinamide formyltransferase / phosphoribosylformylglycinamidine cyclo-ligase: gart.
10-Formyltetrahydrofolate <=> Tetrahydrofolate. 10-Formyltetrahydrofolate + 1-(5'-Phosphoribosyl)-5-amino-4-imidazolecarboxamide <=> Tetrahydrofolate + 1-(5'-Phosphoribosyl)-5-formamido-4-imidazolecarboxamide (R04560, EC 2.1.2.3). Catalysed by phosphoribosylaminoimidazolecarboxamide formyltransferase / IMP cyclohydrolase: atic (129102612).
Glycine + S-Adenosyl-L-methionine => Sarcosine + S-Adenosyl-L-homocysteine. S-Adenosyl-L-methionine + Glycine <=> S-Adenosyl-L-homocysteine + Sarcosine (R00367, EC 2.1.1.20). Catalysed by glycine N-methyltransferase: gnmt (129103685).
L-Homocysteine => L-Methionine. S-Methyl-L-methionine + L-Homocysteine <=> 2 L-Methionine (R11063, EC 2.1.1.10). Catalysed by homocysteine S-methyltransferase: zgc:172121 (129095040).
Folate => Tetrahydrofolate. Tetrahydrofolate + 2 NAD+ <=> Folate + 2 NADH + 2 H+ (R00937, EC 1.5.1.3). Catalysed by dihydrofolate reductase: dhfr, zgc:153031.
Folate => Tetrahydrofolate. Tetrahydrofolate + 2 NADP+ <=> Folate + 2 NADPH + 2 H+ (R00940, EC 1.5.1.3). Catalysed by dihydrofolate reductase: dhfr, zgc:153031.
Folate <=> Dihydrofolate. Dihydrofolate + NAD+ <=> Folate + NADH + H+ (R02235, EC 1.5.1.3). Catalysed by dihydrofolate reductase: dhfr, zgc:153031.
Folate <=> Dihydrofolate. Dihydrofolate + NADP+ <=> Folate + NADPH + H+ (R02236, EC 1.5.1.3). Catalysed by dihydrofolate reductase: dhfr, zgc:153031.

Other genes on the map:
gldc (129100721): glycine dehydrogenase (decarboxylating), mitochondrial [K00281; EC 1.4.4.2]
dldh (129108186): dihydrolipoyl dehydrogenase, mitochondrial [K00382; EC 1.8.1.4]
gcshb (129102724): glycine cleavage system protein H (aminomethyl carrier), b [K02437]
129108404: glycine cleavage system H protein [K02437]

Modules complete in this genome:
Methionine degradation (M00035)
C1-unit interconversion, eukaryotes (M00141)
Cysteine biosynthesis, homocysteine + serine => cysteine (M00338)
Betaine biosynthesis, choline => betaine (M00555)
Glycine cleavage system (M00621)
Betaine metabolism, animals, betaine => glycine (M00974)
